Organism: Solanum lycopersicum
Source: MapMan bin assignment (PLAZA 5.0)

Genes assigned to this bin (3):
- SUT4 (sucrose transporter)
- SUT2 (sucrose transporter-like protein)
- Solyc11g017010.2

MapMan bin: Solute transport > carrier-mediated transport > MFS superfamily > sugar transporter (SUT/SUC)
Identifier: 24.2.2.4
Parent bin: Solute transport > carrier-mediated transport > MFS superfamily
